One subsystem of EMBL GEMs Thioalkalivibrio thiocyanoxidans ARh2, a genome-scale metabolic model of Thioalkalivibrio thiocyanoxidans ARh2: 12 reactions and 14 genes.
The model file names no subsystems; reactions are grouped by the subsystem or pathway that their identifiers have in BiGG, VMH, KEGG or MetaCyc, so a group may be only a fragment of its pathway.

1. Alanyl aminopeptidase (cys-gly), EC 3.4.13.18
   Cys-Gly + H2O -> L-Cysteine + Glycine  (cytosol)
   Genes: WP_018864231.1 or WP_018864668.1 or WP_019624314.1 or WP_019624766.1

2. Cysteine synthase  Thiosulfate, EC 2.5.1.47, 2.5.1.49, 4.2.99.8
   O-Acetyl-L-serine + Reduced thioredoxin + Thiosulfate <-> Acetate + L-Cysteine + H+ + Sulfite + Oxidized thioredoxin  (cytosol)

3. Cysteine desulfurase
   L-Cysteine -> L-Alanine + Sulfur  (cytosol)
   Genes: WP_018864231.1

4. Sulfate adenyltransferase, EC 2.7.7.4
   ATP + GTP + H2O + Sulfate -> Adenosine 5'-phosphosulfate + GDP + Phosphate + Diphosphate  (cytosol)
   Genes: WP_020008799.1

5. Adenylyl-sulfate kinase, EC 2.7.1.25
   Adenosine 5'-phosphosulfate + ATP -> ADP + H+ + 3'-Phosphoadenylyl sulfate  (cytosol)
   Genes: WP_019623638.1

6. Phosphoadenylyl-sulfate reductase (thioredoxin), EC 1.8.4.8
   3'-Phosphoadenylyl sulfate + Reduced thioredoxin -> 2 H+ + Adenosine 3',5'-bisphosphate + Sulfite + Oxidized thioredoxin  (cytosol)
   Genes: WP_012983830.1 or WP_019624758.1

7. 3',5'-bisphosphate nucleotidase, EC 3.1.3.7
   H2O + Adenosine 3',5'-bisphosphate -> AMP + Phosphate  (cytosol)
   Genes: WP_019623984.1

8. Phosphoadenylyl-sulfate reductase (glutaredoxin), EC 1.8.4.8
   Glutaredoxin (reduced) + 3'-Phosphoadenylyl sulfate -> Glutaredoxin (oxidized) + 2 H+ + Adenosine 3',5'-bisphosphate + Sulfite  (cytosol)
   Genes: WP_019624715.1 or WP_019624911.1

9. Serine O-acetyltransferase, EC 2.3.1.30
   Acetyl-CoA + L-Serine <-> O-Acetyl-L-serine + CoA  (cytosol)
   Genes: WP_019623528.1

10. Cysteine synthase, EC 2.5.1.65
   O-Acetyl-L-serine + Hydrogen sulfide -> Acetate + L-Cysteine + H+  (cytosol)
   Genes: WP_018864867.1

11. O-acetyl-L-serine sulfhydrylase, EC 2.5.1.47
   O-Acetyl-L-serine + Thiosulfate -> Acetate + S-Sulfo-L-cysteine  (cytosol)
   Genes: WP_018864368.1 or WP_018864867.1

12. S-sulfo-L-cysteine sulfite lyase
   2 Reduced glutathione + S-Sulfo-L-cysteine -> L-Cysteine + Oxidized glutathione + H+ + Sulfite  (cytosol)

Genes: WP_019623638.1, WP_018864231.1, WP_018864668.1, WP_019624314.1, WP_019624766.1, WP_019623984.1, WP_018864867.1, WP_012983830.1, WP_019624758.1, WP_019624715.1, WP_019624911.1, WP_020008799.1, WP_019623528.1, WP_018864368.1

Subsystem: Cysteine Metabolism